Glycolysis / Gluconeogenesis - Pungitius pungitius (ninespine stickleback)
KEGG pathway ppug00010
Organism: Pungitius pungitius (ninespine stickleback) (Eukaryotes > Animals > Fishes > other Teleostei)
Projected from a reference pathway through KEGG orthologs, so not all of it need apply to this organism.
Class: Metabolism > Carbohydrate metabolism

Glycolysis is the process of converting glucose into pyruvate and generating small amounts of ATP (energy) and NADH (reducing power). It is a central pathway that produces important precursor metabolites: six-carbon compounds of glucose-6P and fructose-6P and three-carbon compounds of glycerone-P, glyceraldehyde-3P, glycerate-3P, phosphoenolpyruvate, and pyruvate. Acetyl-CoA, another important precursor metabolite, is produced by oxidative decarboxylation of pyruvate. When the enzyme genes of this pathway are examined in completely sequenced genomes, the reaction steps of three-carbon compounds from glycerone-P to pyruvate form a conserved core module, which is found in almost all organisms and which sometimes contains operon structures in bacterial genomes. Gluconeogenesis is a synthesis pathway of glucose from noncarbohydrate precursors. It is essentially a reversal of glycolysis with minor variations of alternative paths.

[Glycolysis (Embden-Meyerhof pathway), glucose => pyruvate (module M00001, complete in this genome)]
Step 1: alpha-D-Glucose => alpha-D-Glucose 6-phosphate. ATP + alpha-D-Glucose <=> ADP + alpha-D-Glucose 6-phosphate (R01786, EC 2.7.1.1, 2.7.1.2). Catalysed by hexokinase: 119215861, 119217882, hk2 (119225108), hk1 (119226579); glucokinase: gck (119225324). Alternatively: alpha-D-Glucose + ADP <=> alpha-D-Glucose 6-phosphate + AMP (R09085, EC 2.7.1.147). Catalysed by ADP-dependent glucokinase: adpgk (119196099), adpgk2 (119224561).
Step 2: alpha-D-Glucose 6-phosphate <=> D-Fructose 6-phosphate (R13199, EC 5.3.1.9). Catalysed by glucose-6-phosphate isomerase: gpia (119196390), gpib (119225749).
Step 3: D-Fructose 6-phosphate => D-Fructose 1,6-bisphosphate. ATP + D-Fructose 6-phosphate <=> ADP + D-Fructose 1,6-bisphosphate (R00756, EC 2.7.1.11). Catalysed by 6-phosphofructokinase 1: pfkmb (119194308), pfkpa (119198607), 119209679, pfkma (119222351), pfkla (119228672).
Step 4: D-Fructose 1,6-bisphosphate <=> Glycerone phosphate + D-Glyceraldehyde 3-phosphate (R01068, EC 4.1.2.13). Catalysed by fructose-bisphosphate aldolase, class I: aldob (119210193), aldoab (119212657), aldocb (119215450), aldoca (119218769), 119219981.
Step 5: Glycerone phosphate <=> D-Glyceraldehyde 3-phosphate. D-Glyceraldehyde 3-phosphate <=> Glycerone phosphate (R01015, EC 5.3.1.1). Catalysed by triosephosphate isomerase (TIM): tpi1b (119197274).
Step 6: D-Glyceraldehyde 3-phosphate <=> 3-Phospho-D-glyceroyl phosphate. D-Glyceraldehyde 3-phosphate + Orthophosphate + NAD+ <=> 3-Phospho-D-glyceroyl phosphate + NADH + H+ (R01061, EC 1.2.1.12). Catalysed by glyceraldehyde 3-phosphate dehydrogenase (phosphorylating): gapdh (119197282), 119218998; glyceraldehyde-3-phosphate dehydrogenase (phosphorylating), spermatogenic: gapdhs (119197431).
Step 7: 3-Phospho-D-glyceroyl phosphate <=> 3-Phospho-D-glycerate. ATP + 3-Phospho-D-glycerate <=> ADP + 3-Phospho-D-glyceroyl phosphate (R01512, EC 2.7.2.3). Catalysed by phosphoglycerate kinase: pgk1 (119215159).
Step 8: 3-Phospho-D-glycerate <=> 2-Phospho-D-glycerate. 2-Phospho-D-glycerate <=> 3-Phospho-D-glycerate (R01518, EC 5.4.2.11). Catalysed by 2,3-bisphosphoglycerate-dependent phosphoglycerate mutase: 119214301, pgam1b (119217426), pgam2 (119227011); bisphosphoglycerate/phosphoglycerate mutase: bpgm (119196237).
Step 9: 2-Phospho-D-glycerate <=> Phosphoenolpyruvate. 2-Phospho-D-glycerate <=> Phosphoenolpyruvate + H2O (R00658, EC 4.2.1.11). Catalysed by enolase 1/2/3: 119197237, eno1a (119199457), 119218975, eno3 (119221738), eno1b (119229840); enolase 4: eno4 (119214566).
Step 10: Phosphoenolpyruvate => Pyruvate. ATP + Pyruvate <=> ADP + Phosphoenolpyruvate (R00200, EC 2.7.1.40). Catalysed by pyruvate kinase: pkmb (119195793), pklr (119198100), pkma (119226412).

[Gluconeogenesis, oxaloacetate => fructose-6P (module M00003, complete in this genome)]
Step 1: Oxaloacetate => Phosphoenolpyruvate. GTP + Oxaloacetate <=> GDP + Phosphoenolpyruvate + CO2 (R00431, EC 4.1.1.32). Catalysed by phosphoenolpyruvate carboxykinase (GTP): pck1 (119194038), pck2 (119198660). Alternatively: ITP + Oxaloacetate <=> IDP + Phosphoenolpyruvate + CO2 (R00726, EC 4.1.1.32). Catalysed by phosphoenolpyruvate carboxykinase (GTP): pck1, pck2.
Step 2: Phosphoenolpyruvate <=> 2-Phospho-D-glycerate. Reaction R00658 (119197237, eno1a, 119218975, eno3, eno1b, eno4), as in step 9 of module M00001.
Step 3: 2-Phospho-D-glycerate <=> 3-Phospho-D-glycerate. Reaction R01518 (119214301, pgam1b, pgam2, bpgm), as in step 8 of module M00001.
Step 4: 3-Phospho-D-glycerate <=> 3-Phospho-D-glyceroyl phosphate. Reaction R01512 (pgk1), as in step 7 of module M00001.
Step 5: 3-Phospho-D-glyceroyl phosphate <=> D-Glyceraldehyde 3-phosphate. Reaction R01061 (gapdh, 119218998, gapdhs), as in step 6 of module M00001.
Step 6: D-Glyceraldehyde 3-phosphate <=> Glycerone phosphate. Reaction R01015 (tpi1b), as in step 5 of module M00001.
Step 7: Glycerone phosphate + D-Glyceraldehyde 3-phosphate <=> D-Fructose 1,6-bisphosphate. Reaction R01068 (aldob, aldoab, aldocb, aldoca, 119219981), as in step 4 of module M00001.
Step 8: D-Fructose 1,6-bisphosphate => D-Fructose 6-phosphate. D-Fructose 1,6-bisphosphate + H2O <=> D-Fructose 6-phosphate + Orthophosphate (R00762, EC 3.1.3.11). Catalysed by fructose-1,6-bisphosphatase I: fbp1a (119224902), fbp2 (119224904), 119227055.

[Pyruvate oxidation, pyruvate => acetyl-CoA (module M00307, complete in this genome)]
Step 1: Pyruvate + Thiamin diphosphate => 2-(alpha-Hydroxyethyl)thiamine diphosphate. Pyruvate + Thiamin diphosphate <=> 2-(alpha-Hydroxyethyl)thiamine diphosphate + CO2 (R00014, EC 1.2.4.1). Catalysed by pyruvate dehydrogenase E1 component subunit alpha: pdha1b (119198992), pdha1a (119215075); pyruvate dehydrogenase E1 component subunit beta: pdhb (119230213).
Step 2: 2-(alpha-Hydroxyethyl)thiamine diphosphate + Enzyme N6-(lipoyl)lysine <=> [Dihydrolipoyllysine-residue acetyltransferase] S-acetyldihydrolipoyllysine + Thiamin diphosphate (R03270, EC 1.2.4.1). Catalysed by pyruvate dehydrogenase E1 component subunit alpha: pdha1b, pdha1a; pyruvate dehydrogenase E1 component subunit beta: pdhb.
Step 3: [Dihydrolipoyllysine-residue acetyltransferase] S-acetyldihydrolipoyllysine <=> Acetyl-CoA + Enzyme N6-(dihydrolipoyl)lysine. Acetyl-CoA + Enzyme N6-(dihydrolipoyl)lysine <=> CoA + [Dihydrolipoyllysine-residue acetyltransferase] S-acetyldihydrolipoyllysine (R02569, EC 2.3.1.12). Catalysed by pyruvate dehydrogenase E2 component (dihydrolipoyllysine-residue acetyltransferase): dlat (119215505).
Alternative to steps 1-3: Pyruvate => Acetyl-CoA. Pyruvate + CoA + NAD+ <=> Acetyl-CoA + CO2 + NADH + H+ (R00209, EC 1.2.1.104). Catalysed by pyruvate dehydrogenase E1 component subunit alpha: pdha1b, pdha1a; pyruvate dehydrogenase E1 component subunit beta: pdhb; dihydrolipoyl dehydrogenase: dldh (119196422); pyruvate dehydrogenase E2 component (dihydrolipoyllysine-residue acetyltransferase): dlat.
Step 4: Enzyme N6-(dihydrolipoyl)lysine <=> Enzyme N6-(lipoyl)lysine. Enzyme N6-(dihydrolipoyl)lysine + NAD+ <=> Enzyme N6-(lipoyl)lysine + NADH + H+ (R07618, EC 1.8.1.4). Catalysed by dihydrolipoyl dehydrogenase: dldh.

[Further reactions]
alpha-D-Glucose <=> beta-D-Glucose (R01602, EC 5.1.3.3). Catalysed by aldose 1-epimerase: galm (119214568).
beta-D-Glucose => beta-D-Glucose 6-phosphate. ATP + beta-D-Glucose <=> ADP + beta-D-Glucose 6-phosphate (R01600, EC 2.7.1.1, 2.7.1.2). Catalysed by hexokinase: 119215861, 119217882, hk2, hk1; glucokinase: gck.
beta-D-Glucose <=> beta-D-Glucose 6-phosphate. beta-D-Glucose + ADP <=> beta-D-Glucose 6-phosphate + AMP (R09086, EC 2.7.1.147). Catalysed by ADP-dependent glucokinase: adpgk, adpgk2.
alpha-D-Glucose 6-phosphate => alpha-D-Glucose. alpha-D-Glucose 6-phosphate + H2O <=> alpha-D-Glucose + Orthophosphate (R01788, EC 3.1.3.9). Catalysed by glucose-6-phosphatase: 119212915, g6pc1a.2 (119212917), g6pc3 (119212944).
alpha-D-Glucose 6-phosphate <=> beta-D-Glucose 6-phosphate (R02739, EC 5.3.1.9). Catalysed by glucose-6-phosphate isomerase: gpia, gpib.
alpha-D-Glucose 6-phosphate <=> beta-D-Fructose 6-phosphate (R02740, EC 5.3.1.9). Catalysed by glucose-6-phosphate isomerase: gpia, gpib.
3-Phospho-D-glyceroyl phosphate <=> 2,3-Bisphospho-D-glycerate (R01662, EC 5.4.2.4). Catalysed by bisphosphoglycerate/phosphoglycerate mutase: bpgm.
2,3-Bisphospho-D-glycerate <=> 3-Phospho-D-glycerate. 2,3-Bisphospho-D-glycerate + Protein histidine <=> 3-Phospho-D-glycerate + Protein N(tau)-phospho-L-histidine (R01516, EC 5.4.2.11). Catalysed by bisphosphoglycerate/phosphoglycerate mutase: bpgm.
2,3-Bisphospho-D-glycerate => 2-Phospho-D-glycerate. 2,3-Bisphospho-D-glycerate + H2O <=> 2-Phospho-D-glycerate + Orthophosphate (R09532, EC 3.1.3.80). Catalysed by multiple inositol-polyphosphate phosphatase / 2,3-bisphosphoglycerate 3-phosphatase: 119213180, minpp1a (119213978).
Acetate => Acetyl-CoA. ATP + Acetate + CoA <=> AMP + Diphosphate + Acetyl-CoA (R00235, EC 6.2.1.1). Catalysed by acetyl-CoA synthetase: 119194791, acss2l (119209607), acss1 (119214542), acss2 (119222281).
Acetaldehyde <=> Acetate. Acetaldehyde + NAD+ + H2O <=> Acetate + NADH + H+ (R00710, EC 1.2.1.3). Catalysed by aldehyde dehydrogenase (NAD+): 119197682, aldh3a2b (119215523), 119218555, aldh16a1 (119220989), 119221571; aldehyde dehydrogenase family 9 member A1: aldh9a1b (119209085), aldh9a1a.1 (119216616); aldehyde dehydrogenase family 7 member A1: aldh7a1 (119216332).
Acetaldehyde <=> Acetate. Acetaldehyde + NADP+ + H2O <=> Acetate + NADPH + H+ (R00711, EC 1.2.1.5). Catalysed by aldehyde dehydrogenase (NAD(P)+): aldh3b1 (119220273), aldh3b4 (119225255).
(S)-Lactate <=> Pyruvate. (S)-Lactate + NAD+ <=> Pyruvate + NADH + H+ (R00703, EC 1.1.1.27). Catalysed by L-lactate dehydrogenase: ldha (119196406), ldhbb (119196665), ldhba (119211275).
Ethanol <=> Acetaldehyde. Ethanol + NADP+ <=> Acetaldehyde + NADPH + H+ (R00746, EC 1.1.1.2). Catalysed by alcohol dehydrogenase (NADP+): akr1a1b (119216186), akr1a1a (119224491).
Ethanol <=> Acetaldehyde. Ethanol + NAD+ <=> Acetaldehyde + NADH + H+ (R00754, EC 1.1.1.1). Catalysed by S-(hydroxymethyl)glutathione dehydrogenase / alcohol dehydrogenase: 119210761, 119210763, 119227321, 119227322.
D-Glucose 1-phosphate <=> alpha-D-Glucose 6-phosphate (R00959, EC 5.4.2.2). Catalysed by phosphoglucomutase: 119203260, pgm1 (119217077); phosphoglucomutase / phosphopentomutase: pgm2 (119217813).

[Compounds on the reference map, across all species]
Pyruvate; Acetyl-CoA; D-Glucose; Acetate; Oxaloacetate; Thiamin diphosphate; Phosphoenolpyruvate; Acetaldehyde; D-Fructose 6-phosphate; D-Glucose 1-phosphate; Glycerone phosphate; D-Glyceraldehyde 3-phosphate; (S)-Lactate; 3-Phospho-D-glycerate; beta-D-Glucose; 3-Phospho-D-glyceroyl phosphate; alpha-D-Glucose; D-Fructose 1,6-bisphosphate; Ethanol; 2-Phospho-D-glycerate; alpha-D-Glucose 6-phosphate; 2,3-Bisphospho-D-glycerate; beta-D-Glucose 6-phosphate; Salicin; 2-(alpha-Hydroxyethyl)thiamine diphosphate; Arbutin; Arbutin 6-phosphate; Salicin 6-phosphate; Enzyme N6-(lipoyl)lysine; Enzyme N6-(dihydrolipoyl)lysine; [Dihydrolipoyllysine-residue acetyltransferase] S-acetyldihydrolipoyllysine

[Modules complete in this genome]
Glycolysis, core module involving three-carbon compounds (M00002)
Gluconeogenesis, oxaloacetate => fructose-6P (M00003)
Glycolysis (Embden-Meyerhof pathway), glucose => pyruvate (M00001)
Pyruvate oxidation, pyruvate => acetyl-CoA (M00307)

[Related pathways]
Citrate cycle (TCA cycle); Pentose phosphate pathway; Starch and sucrose metabolism; Pyruvate metabolism; Propanoate metabolism
